AGORA2 Bifidobacterium angulatum GT102: Vitamin B12 metabolism
Organism: Bifidobacterium angulatum GT102
6 reactions.

reaction | equation | compartment | EC | gene rule | PMID
Cobinamide adenyltransferase | ATP + Cobinamide + H+ <-> Adenosyl cobinamide + triphosphate(5-) | cytosol | 2.5.1.17 | - | -
Adenosyl cobinamide kinase | Adenosyl cobinamide + ATP -> Adenosyl cobinamide phosphate + ADP + H+ | cytosol | 2.7.1.156 | - | -
Adenosyl cobinamide phosphate guanyltransferase | Adenosyl cobinamide phosphate + GTP + H+ -> Adenosine-GDP-cobinamide + Diphosphate | cytosol | 2.7.1.156 | - | -
Adenosylcobalamin 5-phosphate synthase | Adenosine-GDP-cobinamide + N1-(alpha-D-ribosyl)-5,6-dimethylbenzimidazole -> Adenosylcobalamin + GMP + H+ | cytosol | 3.1.3.73 | - | -
Oxygen Independent coproporphyrinogen-III oxidase | 2 S-Adenosyl-L-methionine + Coproporphyrinogen III -> 2 CO2 + 2 5-Deoxyadenosine + 2 L-methionine + Protoporphyrinogen IX | cytosol | 1.3.99.22 | - | -
alpha-ribazole 5-phosphate phosphatase | N1-(5-Phospho-alpha-D-ribosyl)-5,6-dimethylbenzimidazole + H2O -> phosphate + N1-(alpha-D-ribosyl)-5,6-dimethylbenzimidazole | cytosol | 3.1.3.- | - | -